Organism: Miscanthus sinensis
Source: MapMan bin assignment (PLAZA 5.0)

Anthranilate synthase heterodimer (8):
Misin01G022000, Misin01G103100, Misin01G406900, Misin02G000400, Misin02G090500, Misin02G401700, Misin11G098800, Misin12G107500

Anthranilate phosphoribosyltransferase (2):
Misin01G502300, Misin02G498700

Phosphoribosyanthranilate isomerase (4):
Misin07G114300, Misin08G114500, Misin18G151400, Misin19G149400

Indole-3-glycerol phosphate synthase (9):
Misin03G134200, Misin13G066600, Misin04G155500, Misin07G146400, Misin08G134100, Misin03G134100, Misin07G343200, Misin11G108500, Misin12G111300

Synthase heterodimer (8):
Misin04G055900, Misin01G049500, Misin07G178400, Misin03G046400, Misin02G033200, MisinT036500, Misin01G049400, Misin02G033400

MapMan bin: Amino acid metabolism > biosynthesis > shikimate family > tryptophan
Identifier: 4.1.5.3
Parent bin: Amino acid metabolism > biosynthesis > shikimate family
Child terms with annotated genes: Amino acid metabolism > biosynthesis > shikimate family > tryptophan > anthranilate synthase heterodimer (8); Amino acid metabolism > biosynthesis > shikimate family > tryptophan > anthranilate phosphoribosyltransferase (2); Amino acid metabolism > biosynthesis > shikimate family > tryptophan > phosphoribosyanthranilate isomerase (4); Amino acid metabolism > biosynthesis > shikimate family > tryptophan > indole-3-glycerol phosphate synthase (9); Amino acid metabolism > biosynthesis > shikimate family > tryptophan > tryptophan synthase heterodimer (8)
